Pyrimidine metabolism in Clostridium cavendishii DSM 21758
Subsystem of EMBL GEMs Clostridium cavendishii DSM 21758, a genome-scale metabolic model of Clostridium cavendishii DSM 21758. It holds 5 reactions and 5 genes.
The model file names no subsystems; reactions are grouped by the subsystem or pathway that their identifiers have in BiGG, VMH, KEGG or MetaCyc, so a group may be only a fragment of its pathway.

1. DCMP deaminase (DCMPDA), EC 3.5.4.12
   DCMP + H+ + H2O ⇌ DUMP + Ammonium  (cytosol)
   Genes: WP_072985576.1

2. Pyrimidine-nucleoside phosphorylase (cytosine) (PYNP1), EC 2.4.2.2
   Cytosine + Alpha-D-Ribose 1-phosphate → Cytidine + Phosphate  (cytosol)
   Genes: WP_072987178.1

3. ITP:cytidine 5'-phosphotransferase (ITCY), EC 2.7.1.48
   Cytidine + ITP → CMP + H+ + IDP  (cytosol)
   Genes: WP_072987085.1

4. Pyruvate kinase(5) (PYK5), EC 2.7.1.40
   H+ + IDP + Phosphoenolpyruvate → ITP + Pyruvate  (cytosol)
   Genes: WP_072985540.1

5. Uridine kinase (ITP:Uridine) (URIK3), EC 2.7.1.48
   ITP + Uridine → H+ + IDP + UMP  (cytosol)
   Genes: WP_072987085.1 or WP_072988816.1

Genes: WP_072985576.1, WP_072987085.1, WP_072985540.1, WP_072987178.1, WP_072988816.1